Organism: Monilinia fructicola. Proteins placed by automatic annotation (unreviewed entries).

Other members. Genes: EYC84_008084 (A0A5M9JI12)

Pathway: 2-deoxy-D-ribose 1-phosphate degradation (carbohydrate degradation) in Monilinia fructicola.
